MapMan bin: Nucleotide metabolism > deoxynucleotides > biosynthesis > ribonucleoside-diphosphate reductase heterodimer > large subunit
Species: Arabidopsis thaliana
Database: MapMan bin assignment (MapMan store resource 532)
Identifier: 6.3.1.1.1
Parent bin: Nucleotide metabolism > deoxynucleotides > biosynthesis > ribonucleoside-diphosphate reductase heterodimer

Genes assigned to this bin (1):
- RNR1 (ribonucleotide reductase 1)
